Cornified envelope formation - Trichophyton verrucosum
KEGG pathway tve04382
Organism: Trichophyton verrucosum (Eukaryotes > Fungi > Ascomycetes > Eurotiomycetes)
Derived from the reference map by orthology, which does not show that the pathway is active here.
Class: Organismal Systems > Development and regeneration

## Genes
* TRV_01239: bifunctional fatty acid transporter/acyl-CoA synthetase (FAT1), putative [K08745; EC 6.2.1.-]
* TRV_06962: hypothetical protein [K08745; EC 6.2.1.-]
* TRV_03201: serine palmitoyltransferase 1, putative [K00654; EC 2.3.1.50]
* TRV_03675: Serine palmitoyl CoA transferase subunit [K00654; EC 2.3.1.50]
* TRV_01909: hypothetical protein [K04708; EC 1.1.1.102]
* TRV_04231: hypothetical protein [K04708; EC 1.1.1.102]
* TRV_00353: hypothetical protein [K00720; EC 2.4.1.80]
* TRV_03388: hypothetical protein [K04382; EC 3.1.3.16]
* TRV_05536: hypothetical protein [K03456]
* TRV_06865: hypothetical protein [K04354]
* TRV_05920: hypothetical protein [K11584]
